Thiamine metabolism in Vibrio splendidus
Subsystem of Vibrio_splendidus_S51_bc46_testmultiplegenomes (TheMEMOLab/SalmonMicrobialGenomeAtlas_SMGA), a genome-scale metabolic model of Vibrio splendidus. It holds 10 reactions and 9 genes.
The model file names no subsystems; reactions are grouped by the subsystem or pathway that their identifiers have in BiGG, VMH, KEGG or MetaCyc, so a group may be only a fragment of its pathway.

1. Thiamin hydrolase (R_rxn01537), EC 3.5.99.2
   H2O + Thiamin -> H+ + 4-Amino-5-hydroxymethyl-2-methylpyrimidine + 4-Methyl-5-(2-hydroxyethyl)-thiazole  (cytosol)
   Genes: Vibrio_splendidus_S51_bc46__testmultiplegenomes.RAST.CDS.4739

2. ATP 4 amino 5 hydroxymethyl 2 methylpyrimidine 5 phosphotransferase (R_rxn02484), EC 2.7.1.49
   ATP + 4-Amino-5-hydroxymethyl-2-methylpyrimidine -> H+ + ADP + 4-Amino-2-methyl-5-phosphomethylpyrimidine  (cytosol)
   Genes: Vibrio_splendidus_S51_bc46__testmultiplegenomes.RAST.CDS.4735

3. ATP 4 amino 2 methyl 5 phosphomethylpyrimidine phosphotransferase (R_rxn03108), EC 2.7.4.7
   ATP + H+ + 4-Amino-2-methyl-5-phosphomethylpyrimidine -> ADP + 2-Methyl-4-amino-5-hydroxymethylpyrimidine diphosphate  (cytosol)
   Genes: Vibrio_splendidus_S51_bc46__testmultiplegenomes.RAST.CDS.4735

4. 2 methyl 4 amino 5 hydroxymethylpyrimidine diphosphate 4 methyl 5 2 phosphoethyl thiazole 2 methyl 4 aminopyridine 5 methenyltransferase (R_rxn02305), EC 2.5.1.3
   4-Methyl-5-(2-phosphoethyl)-thiazole + 2-Methyl-4-amino-5-hydroxymethylpyrimidine diphosphate -> Diphosphate + Thiamin monophosphate  (cytosol)
   Genes: Vibrio_splendidus_S51_bc46__testmultiplegenomes.RAST.CDS.4742 or Vibrio_splendidus_S51_bc46__testmultiplegenomes.RAST.CDS.3112

5. ATP thiamin phosphate phosphotransferase (R_rxn00438), EC 2.7.4.16
   ATP + H+ + Thiamin monophosphate -> ADP + Thiamine diphosphate  (cytosol)
   Genes: Vibrio_splendidus_S51_bc46__testmultiplegenomes.RAST.CDS.2485

6. thiamine phosphate diphosphorylase (R_rxn23042), EC 2.5.1.3
   2 H+ + 2-Methyl-4-amino-5-hydroxymethylpyrimidine diphosphate + 2-(2-Carboxy-4-methylthiazol-5-yl)ethyl phosphate -> Diphosphate + CO2 + Thiamin monophosphate  (cytosol)
   Genes: Vibrio_splendidus_S51_bc46__testmultiplegenomes.RAST.CDS.3112 or Vibrio_splendidus_S51_bc46__testmultiplegenomes.RAST.CDS.4742

7. thiC gene name (R_rxn20643), EC 4.1.99.17
   S-Adenosyl-L-methionine + 5-amino-1-(5-phospho-D-ribosyl)imidazole <-> H+ + L-Methionine + Formate + 4-Amino-2-methyl-5-phosphomethylpyrimidine + 5'-Deoxyadenosine + Carbon monoxide  (cytosol)
   Genes: Vibrio_splendidus_S51_bc46__testmultiplegenomes.RAST.CDS.3113

8. ATP 4 methyl 5 2 hydroxyethyl thiazole 2 phosphotransferase (R_rxn03075), EC 2.7.1.50
   ATP + 4-Methyl-5-(2-hydroxyethyl)-thiazole -> H+ + ADP + 4-Methyl-5-(2-phosphoethyl)-thiazole  (cytosol)
   Genes: Vibrio_splendidus_S51_bc46__testmultiplegenomes.RAST.CDS.4740

9. ATP thiamine phosphotransferase (R_rxn01538), EC 2.7.1.89
   ATP + Thiamin -> H+ + ADP + Thiamin monophosphate  (cytosol)
   Genes: Vibrio_splendidus_S51_bc46__testmultiplegenomes.RAST.CDS.1044

10. 1 Deoxy D xylulose 5 phosphate pyruvate lyase carboxylating (R_rxn03909), EC 2.2.1.7
   H+ + Pyruvate + Glyceraldehyde 3-phosphate -> CO2 + 1-deoxy-D-xylulose 5-phosphate  (cytosol)
   Genes: Vibrio_splendidus_S51_bc46__testmultiplegenomes.RAST.CDS.2482